MapMan bin: Nutrient uptake > metal homeostasis > iron > regulation > bHLH-Ib-class iron/copper homeostasis regulator
Species: Fragaria vesca
Database: MapMan bin assignment (PLAZA 5.0)
Identifier: 25.4.2.1.6
Parent bin: Nutrient uptake > metal homeostasis > iron > regulation

Genes assigned to this bin (2):
- FvH4_7g03950
- FvH4_2g11650
